A KEGG organism pathway
Organism: Mameliella alba (Prokaryotes > Bacteria > Alphaproteobacteria > Mameliella)
Derived from the reference map by orthology, which does not show that the pathway is active here.

## Genes
* cysE (KU6B_23020): serine O-acetyltransferase [K00640; EC 2.3.1.30]
* KU6B_53010: hypothetical protein [K00640; EC 2.3.1.30]
* KU6B_52370: exopolysaccharide production protein ExoY [K16566]

The pathway described above: Exopolysaccharide biosynthesis - Mameliella alba
KEGG pathway malu00543
Class: Metabolism > Glycan biosynthesis and metabolism

Extracellular polysaccharides or exopolysaccharides (EPS) are diverse macromolecules synthesized by microorganisms and secreted into the surrounding environment. Major parts of biofilms for bacterial communities are formed by exopolysaccharides, such as colonic acid, alginate, Psl polysaccharide, poly-N-acetyl-glucosamine and vibrio polysaccharide. Other examples of EPSs include amylovoran and stewartan in plant-pathogenic bacteria, as well as industrially used xanthan.
